Protein lipoylation via exogenous pathway in Amylolactobacillus amylotrophicus DSM 20534

Class: Protein modification. Proteins placed by automatic annotation (unreviewed entries).

Sub-pathway: protein N(6)-(lipoyl)lysine from lipoate
Step 1 of 2: lipoate--protein ligase (EC 6.3.1.20). Genes: FC62_GL001016 (A0A0R1GVA7), FC62_GL000206 (A0A0R1H6T5)
  L-lysyl-[lipoyl-carrier protein] + (R)-lipoate + ATP = N(6)-[(R)-lipoyl]-L-lysyl-[lipoyl-carrier protein] + AMP + diphosphate + H(+) [RHEA:49288]
